Ubiquinone and other terpenoid-quinone biosynthesis in Enterococcus faecalis ERR1203921
Subsystem of AGORA2 Enterococcus faecalis ERR1203921, a genome-scale metabolic model of Enterococcus faecalis ERR1203921, version 2.01. It holds 24 reactions and 6 genes.

1. Chorismate pyruvate lyase (CHRPL), EC 4.1.3.40
   chorismate → 4-hydroxybenzoate + Pyruvate  (cytosol)
   MetaNetX MNXR1161

2. Hydroxybenzoate octaprenyltransferase (HBZOPT), EC 2.5.1.39
   4-hydroxybenzoate + all-trans-Octaprenyl diphosphate → 3-Octaprenyl-4-hydroxybenzoate + Diphosphate  (cytosol)
   MetaNetX MNXR55621

3. Octaprenyl-hydroxybenzoate decarboxylase (OPHBDC), EC 4.1.1.-
   3-Octaprenyl-4-hydroxybenzoate + H+ → 2-Octaprenylphenol + CO2  (cytosol)
   MetaNetX MNXR3978

4. 2-Octaprenylphenol hydroxylase (anaerobic) (OPHHX3)
   2-Octaprenylphenol + 2 ATP + 3 H2O + NAD+ → 2-Octaprenyl-6-hydroxyphenol + 2 ADP + 3 H+ + NADH + 2 phosphate  (cytosol)
   MetaNetX MNXR3981

5. 2-octaprenyl-6-hydroxyphenol methylase (OHPHM), EC 2.1.1.222, 2.1.1.64
   2-Octaprenyl-6-hydroxyphenol + S-Adenosyl-L-methionine → 2-Octaprenyl-6-methoxyphenol + S-Adenosyl-L-homocysteine + H+  (cytosol)
   MetaNetX MNXR3953

6. 2-octaprenyl-6-methoxyphenol hydroxylase (anaerobic) (OMPHHX3), EC 1.14.13.-
   2-Octaprenyl-6-methoxyphenol + 2 ATP + 3 H2O + NAD+ → 2-Octaprenyl-6-methoxy-1,4-benzoquinol + 2 ADP + 3 H+ + NADH + 2 phosphate  (cytosol)

7. 2-Octaprenyl-6-methoxy-benzoquinol methylase (OMBZLM), EC 2.1.1.201
   2-Octaprenyl-6-methoxy-1,4-benzoquinol + S-Adenosyl-L-methionine → 2-Octaprenyl-3-methyl-6-methoxy- 1,4-benzoquinol + S-Adenosyl-L-homocysteine + H+  (cytosol)
   MetaNetX MNXR69584

8. 2-Octaprenyl-3-methyl-6-methoxy-1,4-benzoquinol hydroxylase (anaerobic) (OMMBLHX3), EC 1.14.13.-
   2-Octaprenyl-3-methyl-6-methoxy- 1,4-benzoquinol + 2 ATP + 3 H2O + NAD+ → 2-Octaprenyl-3-methyl-5-hydroxy-6-methoxy-1,4-benzoquinol + 2 ADP + 3 H+ + NADH + 2 phosphate  (cytosol)
   MetaNetX MNXR69587

9. 3-Dimethylubiquinonol 3-methyltransferase (DMQMT), EC 2.1.1.64
   2-Octaprenyl-3-methyl-5-hydroxy-6-methoxy-1,4-benzoquinol + S-Adenosyl-L-methionine → S-Adenosyl-L-homocysteine + H+ + Ubiquinol-8  (cytosol)
   MetaNetX MNXR1632

10. S-adenosylmethione,2-demthylmenaquinone methyltransferase (menaquinone 7) (AMMQT72)
   S-Adenosyl-L-homocysteine + Menaquinol 7 + NADP+ → 2-Demethylmenaquinone 7 + S-Adenosyl-L-methionine + NADPH  (cytosol)
   MetaNetX MNXR93929

11. 1,4-dihydroxy-2-naphthoate polyprenyltransferase (DHNAOT7), EC 2.5.1.74
   2-Demethylmenaquinone 7 + CO2 + NADH + Diphosphate → 1,4-Dihydroxy-2-naphthoate + all-trans-Heptaprenyl diphosphate + NAD+  (cytosol)
   MetaNetX MNXR79883

12. 1,4-dihydroxy-2-naphthoate octaprenyltransferase (DHNAOT)
   1,4-Dihydroxy-2-naphthoate + all-trans-Octaprenyl diphosphate → 2-Demethylmenaquinone 8 + CO2 + H+ + Diphosphate  (cytosol)

13. S-adenosylmethione:2-demthylmenaquinone methyltransferase (menaquinone 8) (AMMQT8r)
   2-Demethylmenaquinone 8 + S-Adenosyl-L-methionine ⇌ S-Adenosyl-L-homocysteine + H+ + Menaquinone 8  (cytosol)
   MetaNetX MNXR68360

14. 1,4-dihydroxy-2-naphthoate octaprenyltransferase (DHNAOT4), EC 2.5.1.74
   1,4-Dihydroxy-2-naphthoate + H+ + all-trans-Octaprenyl diphosphate → 2-Demethylmenaquinol 8 + CO2 + Diphosphate  (cytosol)
   MetaNetX MNXR55224

15. S-adenosylmethione:2-demthylmenaquinole methyltransferase (menaquinone 8) (AMMQLT8), EC 2.1.1.163
   2-Demethylmenaquinol 8 + S-Adenosyl-L-methionine → S-Adenosyl-L-homocysteine + H+ + Menaquinol 8  (cytosol)
   MetaNetX MNXR710

16. 2 succinyl 6 hydroxy 2 4 cyclohexadiene 1 carboxylate synthase (2S6HCC), EC 4.2.99.20, 2.2.1.9
   2-Oxoglutarate + H+ + Isochorismate ⇌ 2-Succinyl-6-hydroxy-2,4-cyclohexadiene-1-carboxylate + CO2 + Pyruvate  (cytosol)
   MetaNetX MNXR27537

17. O-succinylbenzoate-CoA synthase (SUCBZS), EC 4.2.1.-
   2-Succinyl-6-hydroxy-2,4-cyclohexadiene-1-carboxylate → H2O + o-Succinylbenzoate  (cytosol)
   Genes: ERR1203921.contigs.RAST.CDS.2250
   MetaNetX MNXR4945

18. o-succinylbenzoate-CoA ligase (SUCBZL), EC 6.2.1.26
   ATP + CoA + o-Succinylbenzoate → AMP + Diphosphate + O-Succinylbenzoyl-CoA  (cytosol)
   Genes: ERR1203921.contigs.RAST.CDS.2254
   MetaNetX MNXR4944

19. 1,4-dihydroxy-2-naphthoyl-CoA synthase (DHNAS)
   H+ + O-Succinylbenzoyl-CoA → 1,4-Dihydroxy-2-naphthoyl-CoA + H2O  (cytosol)
   Genes: ERR1203921.contigs.RAST.CDS.2255

20. 1,4-dihydroxy-2-naphthoyl-CoA hydrolase (NCOAH)
   1,4-Dihydroxy-2-naphthoyl-CoA + H2O → CoA + 1,4-Dihydroxy-2-naphthoate + H+  (cytosol)

21. naphthoate synthase (NPHS), EC 4.1.3.36
   O-Succinylbenzoyl-CoA → CoA + 1,4-Dihydroxy-2-naphthoate  (cytosol)
   Genes: ERR1203921.contigs.RAST.CDS.2255
   MetaNetX MNXR3857

22. isochorismate synthase (ICHORS), EC 5.4.99.6
   chorismate ⇌ Isochorismate  (cytosol)
   Genes: ERR1203921.contigs.RAST.CDS.2253 or ERR1203921.contigs.RAST.CDS.2253
   MetaNetX MNXR3070

23. 2-succinyl-5-enolpyruvyl-6-hydroxy-3-cyclohexene-1-carboxylic-acid synthase (SEPHCHS), EC 2.2.1.9
   2-Oxoglutarate + H+ + Isochorismate → 2-Succinyl-5-enolpyruvyl-6-hydroxy-3-cyclohexene-1-carboxylate + CO2  (cytosol)
   Genes: ERR1203921.contigs.RAST.CDS.2252
   MetaNetX MNXR57284

24. 2-succinyl-6-hydroxy-2,4-cyclohexadiene-1-carboxylate synthase (SHCHCS3), EC 4.2.99.20
   2-Succinyl-5-enolpyruvyl-6-hydroxy-3-cyclohexene-1-carboxylate → 2-Succinyl-6-hydroxy-2,4-cyclohexadiene-1-carboxylate + Pyruvate  (cytosol)
   Genes: ERR1203921.contigs.RAST.CDS.2251
   MetaNetX MNXR57288